Fatty acid beta-oxidation in Pelagovum pacificum

Class: Lipid metabolism. Proteins placed by automatic annotation (unreviewed entries).

Member: long-chain-acyl-CoA dehydrogenase (EC 1.3.8.8); medium-chain acyl-CoA dehydrogenase (EC 1.3.8.7). Genes: FHY64_04680 (A0A5C5GCW5)
  a long-chain 2,3-saturated fatty acyl-CoA + oxidized [electron-transfer flavoprotein] + H(+) = a long-chain (2E)-enoyl-CoA + reduced [electron-transfer flavoprotein] [RHEA:17721]
  a medium-chain 2,3-saturated fatty acyl-CoA + oxidized [electron-transfer flavoprotein] + H(+) = a medium-chain (2E)-enoyl-CoA + reduced [electron-transfer flavoprotein] [RHEA:14477]
Member: 3-hydroxyacyl-CoA dehydrogenase (EC 1.1.1.35). Genes: FHY64_04670 (A0A5C5GF45), FHY64_09750 (A0A5C5GJA9)
  a (3S)-3-hydroxyacyl-CoA + NAD(+) = a 3-oxoacyl-CoA + NADH + H(+) [RHEA:22432]
